Organism: Nesterenkonia alkaliphila. Proteins placed by automatic annotation (unreviewed entries).

Sub-pathway: (S)-allantoin from urate
Step 1 of 3: factor independent urate hydroxylase (EC 1.7.3.3). Genes: pucL (GNZ21_10065, A0A7K1UJP0)
  urate + O2 + H2O = 5-hydroxyisourate + H2O2 [RHEA:21368]

Pathway: urate degradation (purine metabolism) in Nesterenkonia alkaliphila.
